# Cell cycle organisation > cytokinesis > endoplasmic reticulum (ER) reorganisation > ER tubulae formation factor (RHD3/RL)

Organism: Solanum tuberosum
Source: MapMan bin assignment (PLAZA 5.0)

Genes assigned to this bin (1):
- PGSC0003DMG400033645

Identifier: 13.4.5.2
Parent bin: Cell cycle organisation > cytokinesis > endoplasmic reticulum (ER) reorganisation
